Lipid metabolism > glycerolipid biosynthesis > phosphatidylethanolamine > mitochondrial phosphatidylserine decarboxylation pathway > membrane juxtaposition-dependent route > MICOS complex > component Mic60
Glycine max, MapMan bin assignment (PLAZA 5.0)

Identifier: 5.2.4.3.2.1.1
Parent bin: Lipid metabolism > glycerolipid biosynthesis > phosphatidylethanolamine > mitochondrial phosphatidylserine decarboxylation pathway > membrane juxtaposition-dependent route > MICOS complex

Genes assigned to this bin (2):
- LOC100807909 (MICOS complex subunit MIC60)
- LOC100794530 (MICOS complex subunit MIC60)
